One subsystem of AGORA2 Parabacteroides gordonii DSM 23371, a genome-scale metabolic model of Parabacteroides gordonii DSM 23371, version 2.01: 4 reactions and 7 genes.
Reactions are grouped by the subsystem they have in other AGORA2 strains.

1. Oxaloacetate Decarboxylase, EC 1.1.1.38, 1.1.1.40, 4.1.1.-, 4.1.1.3
   H+ + Oxaloacetate => CO2 + Pyruvate  (cytoplasm)
   Genes: g.207225.CDS.4534 or g.207225.CDS.2498 or g.207225.CDS.744 or g.207225.CDS.4295
   KEGG R00219; MetaNetX MNXR102097

2. ATP:(R)-Glycerate 3-Phosphotransferase Ec:2.7.1.31
   ATP + D-glycerate => 3-Phospho-D-glycerate + ADP + H+  (cytoplasm)
   Genes: g.207225.CDS.3033 or g.207225.CDS.5004
   MetaNetX MNXR2756

3. Isocitrate:NADP+ Oxidoreductase (Decarboxylating) Ec:1.1.1.42
   Isocitrate + NADP+ <=> oxalatosuccinate(3-) + H+ + NADPH  (cytoplasm)
   Genes: g.207225.CDS.102
   KEGG R01899; MetaNetX MNXR105340

4. Oxalosuccinate:NADP+ Oxidoreductase (Decarboxylating) Ec:1.1.1.42
   oxalatosuccinate(3-) + H+ => 2-Oxoglutarate + CO2  (cytoplasm)
   Genes: g.207225.CDS.102
   KEGG R00268; MetaNetX MNXR105305

Genes: g.207225.CDS.4534, g.207225.CDS.2498, g.207225.CDS.744, g.207225.CDS.4295, g.207225.CDS.102, g.207225.CDS.3033, g.207225.CDS.5004

Subsystem: Unassigned